L-arginine degradation via ADI pathway in Spiroplasma alleghenense

Class: Amino-acid degradation. Proteins placed by automatic annotation (unreviewed entries).

Sub-pathway: carbamoyl phosphate from L-arginine
Step 1 of 2: arginine deiminase (EC 3.5.3.6). Genes: arcA (SALLE_v1c05220, A0A345Z3L7)
  L-arginine + H2O = L-citrulline + NH4(+) [RHEA:19597]
